Organism: Bilifractor porci. Proteins placed by automatic annotation (unreviewed entries).

Sub-pathway: L-lactaldehyde and glycerone phosphate from L-fucose
Step 1 of 3: L-fucose isomerase (EC 5.3.1.25). Genes: fucI (FYJ60_05925, A0A7X2TPI9)
  L-fucose = L-fuculose [RHEA:17233]

Pathway: L-fucose degradation (carbohydrate degradation) in Bilifractor porci.
